MapMan bin: Phytohormone action
Species: Marchantia polymorpha
Database: MapMan bin assignment (MapMan store resource 538)
Identifier: 11
Child terms with annotated genes: Phytohormone action > abscisic acid (20); Phytohormone action > signalling peptides (45); Phytohormone action > auxin (22); Phytohormone action > brassinosteroid (8); Phytohormone action > cytokinin (9); Phytohormone action > ethylene (10); Phytohormone action > gibberellin (17); Phytohormone action > jasmonic acid (11); Phytohormone action > salicylic acid (2); Phytohormone action > strigolactone (4)

Phytohormone action > abscisic acid (20):
mapoly0002s0111, mapoly0046s0052, mapoly0055s0057, mapolyy_a0044, mapoly0149s0036, mapoly0030s0140, mapoly0008s0194, mapoly0153s0008, mapoly0145s0004, mapoly0020s0054, mapoly0134s0007, mapoly0027s0101, mapoly0094s0006, mapoly0015s0066, mapoly0030s0080, mapoly0313s0001, mapoly0013s0153, mapoly0028s0084, mapoly0025s0085, mapoly0508s0001

Phytohormone action > signalling peptides (45):
mapoly0002s0166, mapoly0002s0248, mapoly0006s0229, mapoly0011s0213, mapoly0020s0056, mapoly0020s0057, mapoly0020s0157, mapoly0030s0109, mapoly0040s0047, mapoly0048s0085, mapoly0048s0086, mapoly0048s0087, mapoly0048s0110, mapoly0057s0079, mapoly0066s0046, mapoly0067s0095, mapoly0069s0003, mapoly0070s0019, mapoly0076s0067, mapoly0084s0052, mapoly0090s0020, mapoly0093s0062, mapoly0093s0063, mapoly0117s0036, mapoly0117s0037,
mapoly0117s0038, mapoly0117s0039, mapoly0117s0040, mapoly0117s0041, mapoly0117s0042, mapoly0117s0043, mapoly0117s0044, mapoly0139s0014, mapoly0140s0018, mapoly0151s0015, mapoly0156s0019, mapoly0158s0002, mapoly0218s0010, mapoly0307s0001, mapoly0307s0002, mapoly0307s0003, mapoly0535s0001, mapoly0594s0001, mapoly0869s0001, mapoly2680s0001

Phytohormone action > auxin (22):
mapoly0075s0052 mapoly0027s0112 mapoly0027s0108 mapoly0063s0040 mapoly0027s0111 mapoly0032s0124 mapoly0053s0108 mapoly0055s0125 mapoly0051s0078 mapoly0010s0220 mapoly1575s0001 mapoly0089s0050 mapoly0075s0053 mapoly0092s0043 mapoly0031s0115 mapoly0048s0052 mapoly0134s0020 mapoly0035s0062 mapoly0013s0010 mapoly0127s0005 mapoly0037s0014 mapoly0034s0017

Phytohormone action > brassinosteroid (8):
- mapoly0009s0106
- mapoly0018s0002
- mapoly0019s0096
- mapoly0040s0140
- mapoly0068s0069
- mapoly0072s0031
- mapoly0170s0018
- mapolyy_b0007

Phytohormone action > cytokinin (9):
mapoly0022s0150 mapoly0030s0142 mapoly0046s0066 mapoly0075s0036 mapoly0091s0072 mapoly0093s0012 mapoly0101s0006 mapoly0103s0059 mapoly0124s0014

Phytohormone action > ethylene (10):
- mapoly0001s0226
- mapoly0119s0026
- mapoly0209s0001
- mapoly0020s0138
- mapoly0001s0284
- mapoly0094s0054
- mapoly0179s0025
- mapoly0036s0126
- mapoly0013s0206
- mapoly0028s0036

Phytohormone action > gibberellin (17):
- mapoly0003s0271
- mapoly0014s0183
- mapoly0015s0008
- mapoly0020s0131
- mapoly0027s0014
- mapoly0033s0071
- mapoly0038s0025
- mapoly0043s0052
- mapoly0046s0122
- mapoly0058s0044
- mapoly0064s0023
- mapoly0125s0011
- mapoly0130s0002
- mapoly0130s0003
- mapoly0140s0010
- mapoly0207s0001
- mapoly0221s0001

Phytohormone action > jasmonic acid (11):
- mapoly0001s0529
- mapoly0003s0242
- mapoly0004s0001
- mapoly0016s0008
- mapoly0025s0025
- mapoly0057s0049
- mapoly0075s0073
- mapoly0094s0060
- mapoly0160s0030
- mapoly0169s0009
- mapoly0526s0002

Phytohormone action > salicylic acid (2):
- mapoly0005s0170
- mapoly0195s0004

Phytohormone action > strigolactone (4):
- mapoly0006s0101
- mapoly0075s0089
- mapoly0113s0006
- mapoly0152s0026
